lipid IVA biosynthesis (E. coli)

Organism: Dokdonia sp. MED134
Source: GCF_000152925Cyc (gene list; steps from MetaCyc) (computationally predicted pathway/genome database)

Reaction steps:
1. UDP-N-acetyl-α-D-glucosamine + a (3R)-3-hydroxytetradecanoyl-[acp] => UDP-3-O-[(3R)-3-hydroxymyristoyl]-N-acetyl-α-D-glucosamine + a soluble [acyl-carrier protein] (EC 2.3.1.129; UDPNACETYLGLUCOSAMACYLTRANS-RXN)
2. UDP-3-O-[(3R)-3-hydroxymyristoyl]-N-acetyl-α-D-glucosamine + H2O => UDP-3-O-[(3R)-3-hydroxymyristoyl]-α-D-glucosamine + acetate (EC 3.5.1.108; UDPACYLGLCNACDEACETYL-RXN)
3. a (3R)-3-hydroxytetradecanoyl-[acp] + UDP-3-O-[(3R)-3-hydroxymyristoyl]-α-D-glucosamine => UDP-2-N,3-O-bis[(3R)-3-hydroxytetradecanoyl]-α-D-glucosamine + a soluble [acyl-carrier protein] + H+ (EC 2.3.1.191; UDPHYDROXYMYRGLUCOSAMNACETYLTRANS-RXN)
4. H2O + UDP-2-N,3-O-bis[(3R)-3-hydroxytetradecanoyl]-α-D-glucosamine => 2 H+ + lipid X (E. coli) + UMP (EC 3.6.1.54; LIPIDXSYNTHESIS-RXN)
5. lipid X (E. coli) + UDP-2-N,3-O-bis[(3R)-3-hydroxytetradecanoyl]-α-D-glucosamine => lipid A disaccharide (E. coli) + UDP + H+ (EC 2.4.1.182; LIPIDADISACCHARIDESYNTH-RXN)
6. lipid A disaccharide (E. coli) + ATP => lipid IVA (E. coli) + ADP + H+ (EC 2.7.1.130; TETRAACYLDISACC4KIN-RXN)

Genes (8): MED134_RS06440, MED134_RS05885, MED134_RS03555, MED134_RS08830, MED134_RS02515, MED134_RS02495, MED134_RS02510, MED134_RS02505

Identifier: NAGLIPASYN-PWY
Synonyms: lipid-A-precursor biosynthesis (E. coli)
Pathway class: Lipid IVA Biosynthesis
Part of: superpathway of (Kdo)2-lipid A biosynthesis; superpathway of Kdo2-lipid A biosynthesis
Linked pathways: UDP-N-acetyl-α-D-glucosamine -> UDP-N-acetyl-D-glucosamine biosynthesis I; lipid IVA (E. coli) -> Kdo transfer to lipid IVA (E. coli); a (3R)-3-hydroxytetradecanoyl-[acp] -> palmitate biosynthesis II (type II fatty acid synthase)
Expected taxonomic range: Pseudomonadota

Summary (from the reference record of this pathway):
Lipopolysaccharides (LPS) were isolated from four species of cyanobacteria (Anabaena flos-aquae UTEX 1444. A. cylindrica, Oscillatoria tenuis, and O. brevis) frequently occurring in drinking-water supplies. The cyanobacterial LPS contained glucose, xylose, mannose, and rhamnose, but differed from the LPS derived from most gram-negative bacteria because of the variable presence of 2-keto-3-deoxyoctonate, heptose, galactose, and glucosamine.

Cyanobacterial lipid A is characterized by long-chain saturated and unsaturated fatty acids and hydroxy fatty acids which show great diversity. Unlike lipid A from heterotrophic gram-negative bacteria, lipid A from cyanobacteria usually lacks phosphates. The detection of distinct O-antigen chemotypes indicates that LPS may be used for taxonomic classification. Isolated cyanobacterial LPS always induced Limulus amoebocyte lysate gelation. A. flos-aquae LPS gave a positive Schwartzman reaction. Endotoxins from A. cylindrica and O. brevis were toxic to mice when injected intraperitoneally. The cyanobacterial endotoxins showed generally lower biological activity than did LPS derived from common heterotrophic gram-negative bacteria. Nevertheless, cyanobacteria in algal blooms may be a significant source of endotoxins in water supplies [PMID 6798930].
